MapMan bin: Coenzyme metabolism > phylloquinone biosynthesis > salvage phytyl-diphosphate biosynthesis
Species: Triticum turgidum
Database: MapMan bin assignment (PLAZA 5.0)
Identifier: 7.14.1
Parent bin: Coenzyme metabolism > phylloquinone biosynthesis
Child terms with annotated genes: Coenzyme metabolism > phylloquinone biosynthesis > salvage phytyl-diphosphate biosynthesis > phytyl-phosphate kinase (VTE6) (1)

Coenzyme metabolism > phylloquinone biosynthesis > salvage phytyl-diphosphate biosynthesis > phytyl-phosphate kinase (VTE6) (1):
TRITD3Bv1G167620
